Terpenoid backbone biosynthesis - Borrelia venezuelensis
KEGG pathway bvw00900
Organism: Borrelia venezuelensis (Prokaryotes > Bacteria > Spirochaetota > Borrelia)
The steps and any description are KEGG's general ones. This genome's genes are matched to them by orthology.
Class: Metabolism > Metabolism of terpenoids and polyketides

C5 isoprenoid biosynthesis, mevalonate pathway (module M00095, partly present)
1. Acetyl-CoA <=> Acetoacetyl-CoA. 2 Acetyl-CoA <=> CoA + Acetoacetyl-CoA (R00238, EC 2.3.1.9). Catalysed by acetyl-CoA C-acetyltransferase: bvRMA01_000106.
2. Acetoacetyl-CoA + Acetyl-CoA => (S)-3-Hydroxy-3-methylglutaryl-CoA. (S)-3-Hydroxy-3-methylglutaryl-CoA + CoA <=> Acetyl-CoA + H2O + Acetoacetyl-CoA (R01978, EC 2.3.3.10). Catalysed by hydroxymethylglutaryl-CoA synthase: bvRMA01_000687.
3. (S)-3-Hydroxy-3-methylglutaryl-CoA => (R)-Mevalonate. Reaction R02082. No gene is listed for this step.
4. (R)-Mevalonate => (R)-5-Phosphomevalonate. ATP + (R)-Mevalonate <=> ADP + (R)-5-Phosphomevalonate (R02245, EC 2.7.1.36). Catalysed by mevalonate kinase: mvk (bvRMA01_000692).
5. (R)-5-Phosphomevalonate => (R)-5-Diphosphomevalonate. ATP + (R)-5-Phosphomevalonate <=> ADP + (R)-5-Diphosphomevalonate (R03245, EC 2.7.4.2). Catalysed by phosphomevalonate kinase: bvRMA01_000691.
6. (R)-5-Diphosphomevalonate => Isopentenyl diphosphate. ATP + (R)-5-Diphosphomevalonate <=> ADP + Orthophosphate + Isopentenyl diphosphate + CO2 (R01121, EC 4.1.1.33). Catalysed by diphosphomevalonate decarboxylase: mvaD (bvRMA01_000690).
7. Isopentenyl diphosphate <=> Dimethylallyl diphosphate (R01123, EC 5.3.3.2). Catalysed by isopentenyl-diphosphate Delta-isomerase: fni (bvRMA01_000688).

Further reactions
  (S)-3-Hydroxy-3-methylglutaryl-CoA <=> (R)-Mevalonate. (R)-Mevalonate + CoA + 2 NAD+ <=> (S)-3-Hydroxy-3-methylglutaryl-CoA + 2 NADH + 2 H+ (R02081, EC 1.1.1.88). Catalysed by hydroxymethylglutaryl-CoA reductase: bvRMA01_000689.
  trans,trans-Farnesyl diphosphate => di-trans,poly-cis-Undecaprenyl diphosphate. trans,trans-Farnesyl diphosphate + 8 Isopentenyl diphosphate <=> di-trans,poly-cis-Undecaprenyl diphosphate + 8 Diphosphate (R06447, EC 2.5.1.31). Catalysed by undecaprenyl diphosphate synthase: uppS (bvRMA01_000117).
  trans,trans-Farnesyl diphosphate => all-trans-Octaprenyl diphosphate. trans,trans-Farnesyl diphosphate + 5 Isopentenyl diphosphate <=> all-trans-Octaprenyl diphosphate + 5 Diphosphate (R09248, EC 2.5.1.90). Catalysed by octaprenyl-diphosphate synthase: bvRMA01_000312.
